Organism: Phytophthora infestans T30-4. Proteins placed by automatic annotation (unreviewed entries).

Sub-pathway: UDP-alpha-D-xylose from UDP-alpha-D-glucuronate
Step 1 of 1: UDP-glucuronate decarboxylase (EC 4.1.1.35). Genes: PITG_10937 (D0NFS8)
  UDP-alpha-D-glucuronate + H(+) = UDP-alpha-D-xylose + CO2 [RHEA:23916]

Pathway: UDP-alpha-D-xylose biosynthesis (nucleotide-sugar biosynthesis) in Phytophthora infestans T30-4.
